Organism: Robertmurraya kyonggiensis. Proteins placed by automatic annotation (unreviewed entries).

Sub-pathway: sn-glycerol 3-phosphate from glycerol
Step 1 of 1: glycerol kinase (EC 2.7.1.30). Genes: glpK (FA727_05240, A0A4U1D950)
  glycerol + ATP = sn-glycerol 3-phosphate + ADP + H(+) [RHEA:21644]

Sub-pathway: glycerone phosphate from sn-glycerol 3-phosphate (anaerobic route)
Step 1 of 1: glycerol-3-phosphate dehydrogenase (EC 1.1.5.3). Genes: FA727_05245 (A0A4U1D8S8), FA727_08440 (A0A4U1DAF9)
  a quinone + sn-glycerol 3-phosphate = dihydroxyacetone phosphate + a quinol [RHEA:18977]

Pathway: glycerol degradation via glycerol kinase pathway (polyol metabolism) in Robertmurraya kyonggiensis.
